UDP-N-acetyl-alpha-D-glucosamine biosynthesis in Kushneria avicenniae

Class: Nucleotide-sugar biosynthesis. Proteins placed by automatic annotation (unreviewed entries).

Sub-pathway: UDP-N-acetyl-alpha-D-glucosamine from N-acetyl-alpha-D-glucosamine 1-phosphate
Step 1 of 1: UDP-N-acetylglucosamine diphosphorylase (EC 2.7.7.23); glucosamine-1-phosphate N-acetyltransferase (EC 2.3.1.157). Genes: glmU (SAMN05421848_1750, A0A1I1JSW7)
  N-acetyl-alpha-D-glucosamine 1-phosphate + UTP + H(+) = UDP-N-acetyl-alpha-D-glucosamine + diphosphate [RHEA:13509]
  alpha-D-glucosamine 1-phosphate + acetyl-CoA = N-acetyl-alpha-D-glucosamine 1-phosphate + CoA + H(+) [RHEA:13725]
